Response to submergence

Organism: Gossypium raimondii
Source: Plant Reactome R-GRA-9030860; GO: response to water (GO:0009415)

Inferred computationally, by protein orthology, from the curated rice pathway; names of forms and residue numbers follow that pathway's proteins.

Parent pathway: Responses to stimuli: abiotic stimuli and stresses
Sub-pathways:
- Underwater shoot and internode elongation

Participating genes (sub-pathways included) (3): B456_006G066700, LOC105761667, LOC105785454